phaeogem Chrysoparadoxa australica: glycolysis III (from glucose)
Organism: Chrysoparadoxa australica
11 reactions and 85 genes.

- 2-phospho-D-glycerate <=> phosphoenolpyruvate + H2O in the cytosol. 2-Phospho-D-glycerate hydro-lyase, encoded by (C_australica_Contig_95_10_1) or (C_australica_Contig_226_6_1) or (C_australica_Contig_1016_1_1) or (C_australica_Contig_8211_1_1) or (C_australica_Contig_226_5_1 and C_australica_Contig_226_6_1) or (C_australica_Contig_226_5_1) or (C_australica_Contig_8211_1_1 and C_australica_Contig_95_10_1).
- H+ + phosphoenolpyruvate + ADP => pyruvate + ATP in the cytosol. ATP:pyruvate O2-phosphotransferase, encoded by (C_australica_Contig_839_1_2) or (C_australica_Contig_722_1_2) or (C_australica_Contig_830_5_1) or (C_australica_Contig_1066_1_1) or (C_australica_Contig_13978_1_1) or (C_australica_Contig_2410_1_1) or (C_australica_Contig_877_8_1).
- 2-phospho-D-glycerate <=> 3-phospho-D-glycerate in the cytosol. 2-Phospho-D-glycerate 2,3-phosphomutase, encoded by (C_australica_Contig_4505_1_1) or (C_australica_Contig_1574_2_1) or (C_australica_Contig_845_6_1) or (C_australica_Contig_4409_1_1) or (C_australica_Contig_7884_1_1) or (C_australica_Contig_80_15_3) or (C_australica_Contig_259_5_1) or (C_australica_Contig_1013_1_3) or (C_australica_Contig_368_8_1) or (C_australica_Contig_213_12_2) or (C_australica_Contig_3270_2_1) or (C_australica_Contig_5922_1_1).
- 3-phospho-D-glycerate + ATP <=> 3-phospho-D-glyceroyl phosphate + ADP in the cytosol. ATP:3-phospho-D-glycerate 1-phosphotransferase, encoded by (C_australica_Contig_3_31_2) or (C_australica_Contig_990_4_8 and C_australica_Contig_961_1_2) or (C_australica_Contig_604_5_1) or (C_australica_Contig_32_17_1) or (C_australica_Contig_1072_4_1) or (C_australica_Contig_500_9_2) or (C_australica_Contig_13122_1_1) or (C_australica_Contig_3_31_2 and C_australica_Contig_5216_1_1) or (C_australica_Contig_11865_1_1 and C_australica_Contig_5920_2_1) or (C_australica_Contig_1072_4_1 and C_australica_Contig_13122_1_1) or (C_australica_Contig_8153_1_1) or (C_australica_Contig_11876_1_1).
- D-glyceraldehyde 3-phosphate + phosphate + NAD+ <=> H+ + 3-phospho-D-glyceroyl phosphate + NADH in the cytosol. D-Glyceraldehyde-3-phosphate:NAD+ oxidoreductase(phosphorylating), encoded by (C_australica_Contig_71_4_4) or (C_australica_Contig_810_9_6) or (C_australica_Contig_816_4_4) or (C_australica_Contig_566_10_1) or (C_australica_Contig_256_8_2) or (C_australica_Contig_2097_3_1) or (C_australica_Contig_5612_1_1 and C_australica_Contig_2998_1_1 and C_australica_Contig_7185_1_1) or (C_australica_Contig_5612_1_1 and C_australica_Contig_2097_3_1 and C_australica_Contig_2998_1_1 and C_australica_Contig_7185_1_1).
- 2-phospho-D-glycerate <=> 3-phospho-D-glycerate in the cytosol. 2-Phospho-D-glycerate 2,3-phosphomutase, encoded by (C_australica_Contig_845_6_1) or (C_australica_Contig_7884_1_1) or (C_australica_Contig_80_15_3) or (C_australica_Contig_259_5_1) or (C_australica_Contig_368_8_1) or (C_australica_Contig_61_15_1) or (C_australica_Contig_4505_1_1) or (C_australica_Contig_5922_1_1).
- D-glucopyranose + ATP => D-glucopyranose 6-phosphate + ADP + H+ in the cytosol. ATP:D-glucose 6-phosphotransferase, encoded by (C_australica_Contig_675_5_1) or (C_australica_Contig_1274_6_1) or (C_australica_Contig_47_9_2) or (C_australica_Contig_561_7_1) or (C_australica_Contig_2041_3_1) or (C_australica_Contig_4008_1_1) or (C_australica_Contig_2041_3_1 and C_australica_Contig_4008_1_1).
- α-D-glucose 6-phosphate <=> β-D-fructofuranose 6-phosphate in the cytosol. beta-D-Glucose 6-phosphate ketol-isomerase, encoded by (C_australica_Contig_1180_1_2) or (C_australica_Contig_184_12_3) or (C_australica_Contig_15816_1_1 and C_australica_Contig_892_4_2) or (C_australica_Contig_15816_1_1) or (C_australica_Contig_2768_1_1) or (C_australica_Contig_17759_1_1 and C_australica_Contig_11440_1_1 and C_australica_Contig_7931_1_1) or (C_australica_Contig_11440_1_1) or (C_australica_Contig_195_1_6 and C_australica_Contig_458_1_13).
- ATP + β-D-fructofuranose 6-phosphate => H+ + ADP + β-D-fructofuranose 1,6-bisphosphate in the cytosol. 6-phosphofructokinase, encoded by (C_australica_Contig_595_8_1) or (C_australica_Contig_293_15_1) or (C_australica_Contig_656_1_3) or (C_australica_Contig_5627_1_1) or (C_australica_Contig_962_4_1) or (C_australica_Contig_6437_1_1).
- β-D-fructofuranose 1,6-bisphosphate <=> D-glyceraldehyde 3-phosphate + glycerone phosphate in the cytosol. 1,6-Diphosphofructose aldolase, encoded by (C_australica_Contig_310_4_1) or (C_australica_Contig_226_12_1) or (C_australica_Contig_436_9_2) or (C_australica_Contig_179_10_4) or (C_australica_Contig_415_6_1) or (C_australica_Contig_266_9_3) or (C_australica_Contig_320_11_2) or (C_australica_Contig_433_5_3) or (C_australica_Contig_1083_1_5) or (C_australica_Contig_14434_1_1) or (C_australica_Contig_4204_2_1) or (C_australica_Contig_20544_1_1).
- D-glyceraldehyde 3-phosphate <=> glycerone phosphate in the cytosol. D-Glyceraldehyde-3-phosphate ketol-isomerase, encoded by (C_australica_Contig_209_7_4) or (C_australica_Contig_14_4_1) or (C_australica_Contig_71_4_4) or (C_australica_Contig_11865_1_1 and C_australica_Contig_5920_2_1) or (C_australica_Contig_209_7_4 and C_australica_Contig_408_14_2) or (C_australica_Contig_408_14_2) or (C_australica_Contig_117_10_2) or (C_australica_Contig_990_4_8 and C_australica_Contig_961_1_2) or (C_australica_Contig_11865_1_1) or (C_australica_Contig_3_31_2 and C_australica_Contig_5216_1_1).

Genes: C_australica_Contig_95_10_1, C_australica_Contig_226_6_1, C_australica_Contig_1016_1_1, C_australica_Contig_8211_1_1, C_australica_Contig_226_5_1, C_australica_Contig_4505_1_1, C_australica_Contig_1574_2_1, C_australica_Contig_845_6_1, C_australica_Contig_4409_1_1, C_australica_Contig_7884_1_1, C_australica_Contig_80_15_3, C_australica_Contig_259_5_1, C_australica_Contig_1013_1_3, C_australica_Contig_368_8_1, C_australica_Contig_213_12_2, C_australica_Contig_3270_2_1, C_australica_Contig_5922_1_1, C_australica_Contig_595_8_1, C_australica_Contig_293_15_1, C_australica_Contig_656_1_3, C_australica_Contig_5627_1_1, C_australica_Contig_962_4_1, C_australica_Contig_6437_1_1, C_australica_Contig_310_4_1, C_australica_Contig_226_12_1, C_australica_Contig_436_9_2, C_australica_Contig_179_10_4, C_australica_Contig_415_6_1, C_australica_Contig_266_9_3, C_australica_Contig_320_11_2, C_australica_Contig_433_5_3, C_australica_Contig_1083_1_5, C_australica_Contig_14434_1_1, C_australica_Contig_4204_2_1, C_australica_Contig_20544_1_1, C_australica_Contig_71_4_4, C_australica_Contig_810_9_6, C_australica_Contig_816_4_4, C_australica_Contig_566_10_1, C_australica_Contig_256_8_2, C_australica_Contig_2097_3_1, C_australica_Contig_5612_1_1, C_australica_Contig_2998_1_1, C_australica_Contig_7185_1_1, C_australica_Contig_675_5_1, C_australica_Contig_1274_6_1, C_australica_Contig_47_9_2, C_australica_Contig_561_7_1, C_australica_Contig_2041_3_1, C_australica_Contig_4008_1_1, C_australica_Contig_839_1_2, C_australica_Contig_722_1_2, C_australica_Contig_830_5_1, C_australica_Contig_1066_1_1, C_australica_Contig_13978_1_1, C_australica_Contig_2410_1_1, C_australica_Contig_877_8_1, C_australica_Contig_1180_1_2, C_australica_Contig_184_12_3, C_australica_Contig_15816_1_1, C_australica_Contig_892_4_2, C_australica_Contig_2768_1_1, C_australica_Contig_17759_1_1, C_australica_Contig_11440_1_1, C_australica_Contig_7931_1_1, C_australica_Contig_195_1_6, C_australica_Contig_458_1_13, C_australica_Contig_3_31_2, C_australica_Contig_990_4_8, C_australica_Contig_961_1_2, C_australica_Contig_604_5_1, C_australica_Contig_32_17_1, C_australica_Contig_1072_4_1, C_australica_Contig_500_9_2, C_australica_Contig_13122_1_1, C_australica_Contig_5216_1_1, C_australica_Contig_11865_1_1, C_australica_Contig_5920_2_1, C_australica_Contig_8153_1_1, C_australica_Contig_11876_1_1, C_australica_Contig_61_15_1, C_australica_Contig_209_7_4, C_australica_Contig_14_4_1, C_australica_Contig_408_14_2, C_australica_Contig_117_10_2